Organism: Marchantia polymorpha
Source: MapMan bin assignment (PLAZA 5.0)

Genes assigned to this bin (3):
- Mapoly0108s0018
- Mapoly0012s0165
- Mapoly0062s0104

MapMan bin: Cell wall organisation > cutin and suberin > cutin polyester biosynthesis > cutin synthase (CD)
Identifier: 21.9.5.2
Parent bin: Cell wall organisation > cutin and suberin > cutin polyester biosynthesis
